A KEGG organism pathway
Organism: Bacterioplanes sanyensis (Prokaryotes > Bacteria > other Gammaproteobacteria > Bacterioplanes)
The steps and any description are KEGG's general ones. This genome's genes are matched to them by orthology.

Genes
* nth (CHH28_17975): endonuclease III [K10773; EC 3.2.2.-, 4.2.99.18]
* CHH28_18885: uracil-DNA glycosylase [K03648; EC 3.2.2.27]
* CHH28_01755: A/G-specific adenine glycosylase [K03575; EC 3.2.2.31]
* CHH28_02980: DNA-formamidopyrimidine glycosylase [K10563; EC 3.2.2.23, 4.2.99.18]
* CHH28_02945: 3-methyladenine DNA glycosylase [K13529; EC 3.2.2.21]
* CHH28_07200: DNA-3-methyladenine glycosylase I [K01246; EC 3.2.2.20]
* CHH28_03035: exonuclease III [K01142; EC 3.1.11.2]
* CHH28_14775: exodeoxyribonuclease III [K01142; EC 3.1.11.2]
* CHH28_04935: DNA polymerase I [K02335; EC 2.7.7.7]
* recJ (CHH28_17280): single-stranded-DNA-specific exonuclease RecJ [K07462; EC 3.1.-.-]
* CHH28_13560: DNA ligase (NAD(+)) LigA [K01972; EC 6.5.1.2]

Name of this pathway: Base excision repair - Bacterioplanes sanyensis
KEGG pathway bsan03410
Class: Genetic Information Processing > Replication and repair

Base excision repair (BER) is the predominant DNA damage repair pathway for the processing of small base lesions, derived from oxidation and alkylation damages. BER is normally defined as DNA repair initiated by lesion-specific DNA glycosylases and completed by either of the two sub-pathways: short-patch BER where only one nucleotide is replaced and long-patch BER where 2-13 nucleotides are replaced. Each sub-pathway of BER relies on the formation of protein complexes that assemble at the site of the DNA lesion and facilitate repair in a coordinated fashion. This process of complex formation appears to provide an increase in specificity and efficiency to the BER pathway, thereby facilitating the maintenance of genome integrity by preventing the accumulation of highly toxic repair intermediates.
